Organism: Flavobacterium supellecticarium. Proteins placed by automatic annotation (unreviewed entries).

Sub-pathway: GMP from XMP (L-Gln route)
Step 1 of 1: GMP synthase (glutamine-hydrolyzing) (EC 6.3.5.2). Genes: guaA (E6C50_00370, A0A4S4A2U3)
  XMP + L-glutamine + ATP + H2O = GMP + L-glutamate + AMP + diphosphate + 2 H(+) [RHEA:11680]

Pathway: GMP biosynthesis (purine metabolism) in Flavobacterium supellecticarium.
